Primary bile acid biosynthesis in uncultured Gardnerella sp.
Subsystem of 293424.21 (emmamglass/bacterialvaginosis_interactions), a genome-scale metabolic model of uncultured Gardnerella sp.. It holds 4 reactions and 4 genes.
The model file names no subsystems; reactions are grouped by the subsystem or pathway that their identifiers have in BiGG, VMH, KEGG or MetaCyc, so a group may be only a fragment of its pathway.
Gene identifiers with a prefix, such as btp:D805_0402, appear to be sequence matches in KEGG and can belong to other species.

1. Glycochenodeoxycholate amidohydrolase, EC 3.5.1.24
   Glycochenodeoxycholate + H2O <=> Glycine + Chenodiol  (cytosol)
   Genes: btp:D805_0402 or lsj:LSJ_0788 or cbb:CLD_2374 or cbf:CLI_2250

2. Glycocholate amidohydrolase, EC 3.5.1.24
   Glycocholate + H2O <=> Cholate + Glycine  (cytosol)
   Genes: btp:D805_0402 or lsj:LSJ_0788 or cbb:CLD_2374 or cbf:CLI_2250

3. Taurocholate amidohydrolase, EC 3.5.1.24
   Taurocholate + H2O <=> Taurine + Cholate  (cytosol)
   Genes: btp:D805_0402 or lsj:LSJ_0788 or cbb:CLD_2374 or cbf:CLI_2250

4. chenodeoxycholoyltaurine amidohydrolase, EC 3.5.1.24, 3.5.1.74
   Taurochenodeoxycholate + H2O <=> Taurine + Chenodiol  (cytosol)
   Genes: btp:D805_0402 or lsj:LSJ_0788 or cbb:CLD_2374 or cbf:CLI_2250